# Protein biosynthesis > translation elongation > eEF5 poly-P/G elongation factor activity > regulatory eEF5 hypusination > deoxyhypusine synthase

Organism: Brassica napus
Source: MapMan bin assignment (PLAZA 5.0)

Genes assigned to this bin (2):
- A10p30370
- C09p70810

Identifier: 17.5.3.2.1
Parent bin: Protein biosynthesis > translation elongation > eEF5 poly-P/G elongation factor activity > regulatory eEF5 hypusination
